Organism: Ligilactobacillus araffinosus DSM 20653. Proteins placed by automatic annotation (unreviewed entries).

Sub-pathway: CO(2) and NH(3) from urea (urease route)
Step 1 of 1: urease (EC 3.5.1.5). Genes: ureA (FC64_GL000416, A0A0R1ZF09), ureB (FC64_GL000417, A0A0R1ZFE4), ureC (FC64_GL000418, A0A0R1ZGX2)
  urea + 2 H2O + H(+) = hydrogencarbonate + 2 NH4(+) [RHEA:20557]

Pathway: urea degradation (nitrogen metabolism) in Ligilactobacillus araffinosus DSM 20653.
